# LOC101500055 targets

Organism: Cicer arietinum
Source: PlantRegMap
Method: promoter motif matches that lie in conserved elements or pass the FunTFBS conservation filter

Targets with a functional binding site (FunTFBS) (105):
LOC101506527, LOC101513374, LOC101505948, LOC101515297, LOC101507213, LOC101488953, LOC101512974, LOC101488329, LOC101506531, LOC101511451, LOC101507544, LOC101509012, LOC101491612, LOC101515789, LOC101499815, LOC101502959, LOC101500623, LOC101496716, LOC101489653, LOC101510755, LOC101503110, LOC101498539, TRNAM-CAU, LOC101514554, LOC101510713,
LOC101498907, LOC101499842, LOC101505566, LOC101505043, LOC101502949, LOC101492709, LOC101493240, LOC101502059, LOC101499509, LOC101491342, LOC101508269, LOC101502712, LOC101501522, LOC101496572, LOC101489173, LOC101508749, LOC101509628, LOC101511134, LOC101497654, LOC101499877, LOC101493787, LOC101512049, LOC101491859, LOC101501000, LOC101490651,
LOC101508928, LOC101503229, LOC101498092, LOC101490153, LOC101502294, LOC101489961, LOC101514299, LOC101495541, LOC101489861, LOC101489430, LOC101502916, LOC101500414, LOC101503531, LOC101494204, LOC101493489, LOC101502936, LOC101492595, LOC101508910, LOC105851166, LOC101494645, LOC101493445, LOC105853114, LOC101488942, LOC101490876, LOC101492621,
LOC101501531, LOC101509833, LOC101493488, LOC101506002, TRNAV-CAC, LOC101497023, LOC101508509, LOC101505031, LOC101502217, LOC101491064, LOC101515427, LOC101498235, LOC101508334, LOC101510709, LOC101504361, LOC101514920, LOC101504705, LOC101496556, LOC101495849, LOC101498600, LOC101496011, LOC101501394, LOC101504829, LOC101488254, LOC105852814,
LOC105852910, LOC101495755, LOC101491010, LOC101508391, LOC101492819

Targets with a motif in a conserved element (379):
HP3 LOC101488229 LOC101488284 LOC101488497 LOC101488502 LOC101488542 LOC101488572 LOC101488730 LOC101488731 LOC101488748 LOC101488757 LOC101489049 LOC101489228 LOC101489240 LOC101489419 LOC101489437 LOC101489582 LOC101489677 LOC101489756 LOC101489778 LOC101490144 LOC101490269 LOC101490301 LOC101490354 LOC101490399
LOC101490410 LOC101490628 LOC101490796 LOC101490811 LOC101490864 LOC101490953 LOC101491024 LOC101491051 LOC101491216 LOC101491269 LOC101491375 LOC101491519 LOC101491599 LOC101491738 LOC101491857 LOC101491923 LOC101491926 LOC101492038 LOC101492161 LOC101492182 LOC101492266 LOC101492346 LOC101492354 LOC101492620 LOC101492857
LOC101492944 LOC101493002 LOC101493112 LOC101493129 LOC101493153 LOC101493162 LOC101493230 LOC101493336 LOC101493383 LOC101493448 LOC101493473 LOC101493531 LOC101493674 LOC101493722 LOC101493757 LOC101493769 LOC101493807 LOC101493825 LOC101493836 LOC101493853 LOC101493860 LOC101493914 LOC101494079 LOC101494315 LOC101494372
LOC101494376 LOC101494397 LOC101494602 LOC101494761 LOC101494835 LOC101495046 LOC101495053 LOC101495136 LOC101495284 LOC101495327 LOC101495339 LOC101495383 LOC101495396 LOC101495459 LOC101495463 LOC101495701 LOC101495790 LOC101495818 LOC101495920 LOC101495929 LOC101496067 LOC101496075 LOC101496197 LOC101496240 LOC101496291
LOC101496344 LOC101496422 LOC101496441 LOC101496509 LOC101496523 LOC101496583 LOC101496627 LOC101496648 LOC101496728 LOC101496910 LOC101497136 LOC101497210 LOC101497315 LOC101497481 LOC101497538 LOC101497576 LOC101497757 LOC101497764 LOC101497782 LOC101498105 LOC101498112 LOC101498188 LOC101498306 LOC101498325 LOC101498337
LOC101498472 LOC101498525 LOC101498552 LOC101498728 LOC101498916 LOC101499002 LOC101499025 LOC101499031 LOC101499074 LOC101499101 LOC101499175 LOC101499262 LOC101499275 LOC101499396 LOC101499477 LOC101499534 LOC101499703 LOC101499709 LOC101499721 LOC101499915 LOC101499961 LOC101500008 LOC101500015 LOC101500018 LOC101500127
LOC101500353 LOC101500368 LOC101500453 LOC101500454 LOC101500467 LOC101500566 LOC101500609 LOC101500635 LOC101500918 LOC101500954 LOC101501037 LOC101501138 LOC101501266 LOC101501714 LOC101501795 LOC101501945 LOC101502203 LOC101502209 LOC101502372 LOC101502388 LOC101502519 LOC101502641 LOC101502722 LOC101502852 LOC101503009
LOC101503021 LOC101503040 LOC101503084 LOC101503089 LOC101503180 LOC101503317 LOC101503320 LOC101503324 LOC101503330 LOC101503413 LOC101503583 LOC101503624 LOC101503702 LOC101503747 LOC101503759 LOC101503922 LOC101503929 LOC101503965 LOC101504072 LOC101504080 LOC101504093 LOC101504210 LOC101504411 LOC101504568 LOC101504716
LOC101504825 LOC101504963 LOC101505154 LOC101505262 LOC101505290 LOC101505386 LOC101505436 LOC101505470 LOC101505473 LOC101505708 LOC101505725 LOC101505736 LOC101505943 LOC101505976 LOC101506009 LOC101506075 LOC101506129 LOC101506198 LOC101506290 LOC101506327 LOC101506376 LOC101506453 LOC101506601 LOC101506637 LOC101506671
LOC101506804 LOC101506811 LOC101506851 LOC101506882 LOC101507104 LOC101507149 LOC101507192 LOC101507266 LOC101507561 LOC101507599 LOC101507612 LOC101507770 LOC101507842 LOC101507899 LOC101507901 LOC101508062 LOC101508119 LOC101508138 LOC101508172 LOC101508251 LOC101508259 LOC101508265 LOC101508332 LOC101508484 LOC101508489
LOC101508553 LOC101508606 LOC101508648 LOC101508803 LOC101508805 LOC101508835 LOC101508984 LOC101509062 LOC101509079 LOC101509205 LOC101509214 LOC101509263 LOC101509351 LOC101509372 LOC101509397 LOC101509445 LOC101509446 LOC101509449 LOC101509524 LOC101509608 LOC101509615 LOC101509752 LOC101509759 LOC101509769 LOC101509806
LOC101510178 LOC101510244 LOC101510256 LOC101510386 LOC101510585 LOC101510635 LOC101510654 LOC101510679 LOC101510733 LOC101510767 LOC101510772 LOC101510832 LOC101510950 LOC101511014 LOC101511153 LOC101511155 LOC101511160 LOC101511203 LOC101511262 LOC101511310 LOC101511394 LOC101511791 LOC101512016 LOC101512075 LOC101512211
LOC101512248 LOC101512688 LOC101512710 LOC101512719 LOC101512723 LOC101512899 LOC101512933 LOC101512983 LOC101513063 LOC101513175 LOC101513245 LOC101513261 LOC101513295 LOC101513296 LOC101513353 LOC101513482 LOC101513789 LOC101513870 LOC101513892 LOC101513994 LOC101514053 LOC101514150 LOC101514169 LOC101514272 LOC101514323
LOC101514351 LOC101514477 LOC101514627 LOC101514657 LOC101514744 LOC101514816 LOC101514930 LOC101514996 LOC101515210 LOC101515279 LOC101515291 LOC101515416 LOC101515418 LOC101515524 LOC101515715 LOC105851056 LOC105851089 LOC105851140 LOC105851143 LOC105851336 LOC105851339 LOC105851447 LOC105851518 LOC105851537 LOC105851606
LOC105851680 LOC105851687 LOC105851716 LOC105851722 LOC105851834 LOC105851940 LOC105851967 LOC105852040 LOC105852146 LOC105852179 LOC105852296 LOC105852298 LOC105852334 LOC105852429 LOC105852466 LOC105852483 LOC105852545 LOC105852689 LOC105852784 LOC105852854 LOC105852930 LOC105852954 NAC2 rps19 TRNAD-GUC
TRNAI-UAU TRNAQ-CUG TRNAT-UGU trnI-GAU

Product: transcription factor TCP4-like
